Non-phosphorylated Entner-Doudoroff pathway in Beggiatoa leptomitoformis D-402

Genome GCF_001305575.3 (Gammaproteobacteria); 2 of 11 orthologous groups present.

- CutA, Glyceraldehyde dehydrogenase large chain (COG1529; EC 1.2.99.8): AL038_RS14265 (WP_062153903.1, 723 aa)
- CutC, Glyceraldehyde dehydrogenase small chain (COG2080; EC 1.2.99.8): AL038_RS14270 (WP_062153905.1, 150 aa)
Not found in this genome: Gdh (COG1063), Gld (COG2303), Gnl (COG3386), GntK (COG3265), GntF (COG1070), Gad (COG4948), CutB (COG1319), GckA (COG2379), GarK (COG1929)
